Vitamin B12 metabolism in Filifactor alocis ATCC 35896
Subsystem of AGORA2 Filifactor alocis ATCC 35896, a genome-scale metabolic model of Filifactor alocis ATCC 35896, version 2.01. It holds 5 reactions.

1. Cobinamide adenyltransferase, EC 2.5.1.17
   ATP + Cobinamide + H+ <=> Adenosyl cobinamide + triphosphate(5-)  (cytosol)

2. Adenosyl cobinamide kinase, EC 2.7.1.156
   Adenosyl cobinamide + ATP => Adenosyl cobinamide phosphate + ADP + H+  (cytosol)

3. Adenosyl cobinamide phosphate guanyltransferase, EC 2.7.1.156
   Adenosyl cobinamide phosphate + GTP + H+ => Adenosine-GDP-cobinamide + Diphosphate  (cytosol)

4. Adenosylcobalamin 5-phosphate synthase, EC 3.1.3.73
   Adenosine-GDP-cobinamide + N1-(alpha-D-ribosyl)-5,6-dimethylbenzimidazole => Adenosylcobalamin + GMP + H+  (cytosol)

5. alpha-ribazole 5-phosphate phosphatase, EC 3.1.3.-
   N1-(5-Phospho-alpha-D-ribosyl)-5,6-dimethylbenzimidazole + H2O => phosphate + N1-(alpha-D-ribosyl)-5,6-dimethylbenzimidazole  (cytosol)